Fatty acids biosynthesis in Aster yellows witches-broom phytoplasma AYWB

Genome GCF_000012225.1 (Mycoplasmota); 1 of 15 orthologous groups present.

- AcpP, Acyl carrier protein (COG0236): AYWB_RS03210 (WP_011412935.1, 76 aa)
Not found in this genome: AccA (COG0825), AccB (COG0511), AccC (COG0439), AccD (COG0777), FabD (COG0331), FabH (COG0332), FabG (COG1028), FabA (COG0764), FabI (COG0623), FabB (COG0304), PaaJ (COG0183), FadB (COG1250), CaiD (COG1024), CaiA (COG1960)
